Trehalose biosynthesis in Paraburkholderia acidisoli

Class: Glycan biosynthesis. Proteins placed by automatic annotation (unreviewed entries).

Member: alpha,alpha-trehalose-phosphate synthase (UDP-forming) (EC 2.4.1.15). Genes: otsA (FAZ98_03785, A0A7Z2GFN5), otsA (FAZ98_06915, A0A7Z2GGP3), otsA (FAZ98_09180, A0A7Z2GHG8)
  D-glucose 6-phosphate + UDP-alpha-D-glucose = alpha,alpha-trehalose 6-phosphate + UDP + H(+) [RHEA:18889]
Member: trehalose-phosphatase (EC 3.1.3.12). Genes: otsB (FAZ98_09185, A0A7Z2GHG9)
  alpha,alpha-trehalose 6-phosphate + H2O = alpha,alpha-trehalose + phosphate [RHEA:23420]
Other members. Genes: treZ (FAZ98_17975, A0A7Z2GKY0)
